One subsystem of AGORA2 Bacillus thuringiensis ERR2230164, a genome-scale metabolic model of Bacillus thuringiensis ERR2230164, version 2.01: 11 reactions and 12 genes.

- 5-amino-1-(5-phospho-D-ribosyl)imidazole + Water => 4-Amino-5-hydroxymethyl-2-methylpyrimidine + glycolaldehyde + 0.5 O2 + hydrogenphosphate in the cytosol. 4-amino-5-hydroxymethyl-2-methylpyrimidine synthetase, encoded by ERR2230164.contigs.RAST.CDS.2715.
- 4-Amino-5-hydroxymethyl-2-methylpyrimidine + ATP => 4-Amino-2-methyl-5-phosphomethylpyrimidine + ADP + proton in the cytosol. hydroxymethylpyrimidine kinase (ATP) (EC 2.7.1.49), encoded by ERR2230164.contigs.RAST.CDS.4146.
- 4-Amino-2-methyl-5-phosphomethylpyrimidine + ATP => 2-Methyl-4-amino-5-hydroxymethylpyrimidine diphosphate + ADP in the cytosol. phosphomethylpyrimidine kinase (EC 2.7.4.7), encoded by ERR2230164.contigs.RAST.CDS.4146.
- 2-Methyl-4-amino-5-hydroxymethylpyrimidine diphosphate + 4-Methyl-5-(2-phosphoethyl)-thiazole + proton => Diphosphate + Thiamin monophosphate in the cytosol. thiamine-phosphate diphosphorylase (EC 2.5.1.3), encoded by ERR2230164.contigs.RAST.CDS.6303.
- 5-amino-1-(5-phospho-D-ribosyl)imidazole + Water + Nicotinamide adenine dinucleotide => 4-Amino-2-methyl-5-phosphomethylpyrimidine + 2 Formate + 3 proton + Nicotinamide adenine dinucleotide - reduced in the cytosol. 4-amino-2-methyl-5-phosphomethylpyrimidine synthetase, no gene assigned.
- Glycine + O2 => Hydrogen peroxide + Iminoglycine in the cytosol. Glycine oxidase (EC 1.4.3.19), encoded by ERR2230164.contigs.RAST.CDS.4150.
- Glycine + Water + O2 => glyoxylate + Hydrogen peroxide + Ammonium in the cytosol. Glycine oxidase (EC 1.4.3.19, 1.4.3.3), encoded by ERR2230164.contigs.RAST.CDS.4150.
- ATP + L-cysteine + 1-deoxy-D-xylulose 5-phosphate + L-tyrosine => 4-Hydroxy-benzyl alcohol + 4-Methyl-5-(2-phosphoethyl)-thiazole + L-alanine + AMP + Carbon dioxide + Water + proton + Diphosphate in the cytosol. thiazole phosphate synthesis, encoded by unknown gene and ERR2230164.contigs.RAST.CDS.4149 and (ERR2230164.contigs.RAST.CDS.5054 or ERR2230164.contigs.RAST.CDS.5022) and ERR2230164.contigs.RAST.CDS.4147 and ERR2230164.contigs.RAST.CDS.4148 and unknown gene.
- ATP + Thiamin => AMP + proton + Thiamine diphosphate in the cytosol. Thiamin Pyrophosphokinase (Ec 2.7.6.2), encoded by ERR2230164.contigs.RAST.CDS.4041.
- Water + Thiamin => 4-Amino-5-hydroxymethyl-2-methylpyrimidine + 4-Methyl-5-(2-hydroxyethyl)-thiazole + proton in the cytosol. thiaminase (EC 3.5.99.2), encoded by ERR2230164.contigs.RAST.CDS.4206.
- 4-Methyl-5-(2-hydroxyethyl)-thiazole + ATP => 4-Methyl-5-(2-phosphoethyl)-thiazole + ADP + proton in the cytosol. hydroxyethylthiazole kinase (EC 2.7.1.50), encoded by ERR2230164.contigs.RAST.CDS.6304.

Subsystem: Thiamine metabolism